UMP biosynthesis via salvage pathway in Armatimonas rosea

Class: Pyrimidine metabolism. Proteins placed by automatic annotation (unreviewed entries).

Sub-pathway: UMP from uracil
Step 1 of 1: uracil phosphoribosyltransferase (EC 2.4.2.9). Genes: HNQ39_004586 (A0A7W9SUT8)
  UMP + diphosphate = 5-phospho-alpha-D-ribose 1-diphosphate + uracil [RHEA:13017]

Sub-pathway: UMP from uridine
Step 1 of 1: uridine/cytidine kinase (EC 2.7.1.48). Genes: HNQ39_005050 (A0A7W9SUT2)
  cytidine + ATP = CMP + ADP + H(+) [RHEA:24674]
  uridine + ATP = UMP + ADP + H(+) [RHEA:16825]
